# Butanoate metabolism - Desulfovibrio falkowii
KEGG pathway dfk00650
Organism: Desulfovibrio falkowii (Prokaryotes > Bacteria > Thermodesulfobacteriota > Desulfovibrio)
Derived from the reference map by orthology, which does not show that the pathway is active here.
Only part of this genome's gene assignments is listed here.
Class: Metabolism > Carbohydrate metabolism

[Reactions]
  L-Glutamate => 4-Aminobutanoate. L-Glutamate <=> 4-Aminobutanoate + CO2 (R00261, EC 4.1.1.15). Catalysed by glutamate decarboxylase: ACF3NB_11005.
  Pyruvate => (S)-2-Acetolactate. (S)-2-Acetolactate + CO2 <=> 2 Pyruvate (R00226, EC 2.2.1.6). Catalysed by acetolactate synthase I/III small subunit: ilvN (ACF3NB_00385).
  Pyruvate => Acetyl-CoA. 2 Reduced ferredoxin + Acetyl-CoA + CO2 + 2 H+ <=> 2 Oxidized ferredoxin + Pyruvate + CoA (R01196, EC 1.2.7.1). Catalysed by pyruvate-ferredoxin/flavodoxin oxidoreductase: nifJ (ACF3NB_09710).
  Crotonoyl-CoA => Butanoyl-CoA. Butanoyl-CoA + NADP+ <=> Crotonoyl-CoA + NADPH + H+ (R09738, EC 1.3.1.86). Catalysed by crotonyl-CoA reductase: ccrA (ACF3NB_03760).
